Methionine biosynthesis in Sulfurovum NBC37-1

Genome GCF_000010345.1 (Campylobacterota); 7 of 10 orthologous groups present.

- ThrA, Homoserine dehydrogenase (COG0460; EC 1.1.1.3): SUN_RS01180 (WP_011979918.1, 425 aa)
  (1) L-homoserine + NAD(+) = L-aspartate 4-semialdehyde + NADH + H(+). (2) L-homoserine + NADP(+) = L-aspartate 4-semialdehyde + NADPH + H(+)
- MET2, Homoserine O-acetyltransferase (COG2021; EC 2.3.1.31): SUN_RS09235 (WP_012083548.1, 365 aa)
  L-homoserine + acetyl-CoA = O-acetyl-L-homoserine + CoA
- MET17, O-acetylhomoserine sulfhydrylase (COG2873; EC 2.5.1.49): SUN_RS09240 (WP_012083549.1, 420 aa), SUN_RS13310 (WP_255322721.1, 57 aa)
  O-acetyl-L-homoserine + methanethiol = L-methionine + acetate + H(+)
- MetE, Methionine synthase II (cobalamin-independent) (COG0620; EC 2.1.1.14): SUN_RS02710 (WP_011980218.1, 756 aa)
  5-methyltetrahydropteroyltri-L-glutamate + L-homocysteine = tetrahydropteroyltri-L-glutamate + L-methionine
- MetH1, Methionine synthase I (cobalamin-dependent), methyltransferase domain (COG0646; EC 2.1.1.13): SUN_RS09415 (WP_012083578.1, 1169 aa)
  (6S)-5-methyl-5,6,7,8-tetrahydrofolate + L-homocysteine = (6S)-5,6,7,8-tetrahydrofolate + L-methionine
- MetH2, Methionine synthase I, cobalamin-binding domain (COG1410; EC 2.1.1.13): SUN_RS09415 (WP_012083578.1, 1169 aa)
  (6S)-5-methyl-5,6,7,8-tetrahydrofolate + L-homocysteine = (6S)-5,6,7,8-tetrahydrofolate + L-methionine
- MetK, S-adenosylmethionine synthetase (COG0192; EC 2.5.1.6): SUN_RS07520 (WP_011981136.1, 405 aa), SUN_RS10650 (WP_012083816.1, 386 aa)
  L-methionine + ATP + H2O = S-adenosyl-L-methionine + phosphate + diphosphate
Not found in this genome: MetA (COG1897), MetC (COG0626), MetK2 (COG1812)
